Peptidoglycan biosynthesis in Xylella fastidiosa M23

Class: Cell wall biogenesis. Proteins placed by automatic annotation (unreviewed entries).

Member: D-alanine--D-alanine ligase (EC 6.3.2.4). Genes: ddl (XfasM23_1967, B2I9B1)
  2 D-alanine + ATP = D-alanyl-D-alanine + ADP + phosphate + H(+) [RHEA:11224]
Member: UDP-N-acetylmuramoyl-L-alanyl-D-glutamate--2,6-diaminopimelate ligase (EC 6.3.2.13). Genes: murE (XfasM23_1973, B2I9B7)
  UDP-N-acetyl-alpha-D-muramoyl-L-alanyl-D-glutamate + meso-2,6-diaminopimelate + ATP = UDP-N-acetyl-alpha-D-muramoyl-L-alanyl-gamma-D-glutamyl-meso-2,6-diaminopimelate + ADP + phosphate + H(+) [RHEA:23676]
Member: peptidoglycan glycosyltransferase (EC 2.4.99.28). Genes: XfasM23_1366 (B2I5Z5), XfasM23_1790 (B2I8B7), XfasM23_1899 (B2I8V8), mrdB (XfasM23_0591, B2I960), ftsW (XfasM23_1970, B2I9B4)
  [GlcNAc-(1->4)-Mur2Ac(oyl-L-Ala-gamma-D-Glu-L-Lys-D-Ala-D-Ala)](n)-di-trans,octa-cis-undecaprenyl diphosphate + beta-D-GlcNAc-(1->4)-Mur2Ac(oyl-L-Ala-gamma-D-Glu-L-Lys-D-Ala-D-Ala)-di-trans,octa-cis-undecaprenyl diphosphate = [GlcNAc-(1->4)-Mur2Ac(oyl-L-Ala-gamma-D-Glu-L-Lys-D-Ala-D-Ala)](n+1)-di-trans,octa-cis-undecaprenyl diphosphate + di-trans,octa-cis-undecaprenyl diphosphate + H(+) [RHEA:23708]
Member: UDP-N-acetylmuramoyl-tripeptide--D-alanyl-D-alanine ligase (EC 6.3.2.10). Genes: murF (XfasM23_1972, B2I9B6)
  D-alanyl-D-alanine + UDP-N-acetyl-alpha-D-muramoyl-L-alanyl-gamma-D-glutamyl-meso-2,6-diaminopimelate + ATP = UDP-N-acetyl-alpha-D-muramoyl-L-alanyl-gamma-D-glutamyl-meso-2,6-diaminopimeloyl-D-alanyl-D-alanine + ADP + phosphate + H(+) [RHEA:28374]
Member: UDP-N-acetyl-alpha-D-muramoyl-L-alanyl-L-glutamate epimerase (EC 5.1.1.23). Genes: murL (XfasM23_0403, B2I853)
  UDP-N-acetyl-alpha-D-muramoyl-L-alanyl-L-glutamate + ATP + H2O = UDP-N-acetyl-alpha-D-muramoyl-L-alanyl-D-glutamate + AMP + diphosphate + H(+) [RHEA:58812]
Member: UDP-N-acetylmuramoyl-L-alanine--L-glutamate ligase (EC 6.3.2.53). Genes: murD2 (XfasM23_0404, B2I854)
  UDP-N-acetyl-alpha-D-muramoyl-L-alanine + L-glutamate + ATP = UDP-N-acetyl-alpha-D-muramoyl-L-alanyl-L-glutamate + ADP + phosphate + H(+) [RHEA:58816]
Other members. Genes: XfasM23_1362 (B2I5Z1), murJ (XfasM23_1523, B2I6V4), mrdA (XfasM23_0590, B2I959), ftsI (XfasM23_1974, B2I9B8)
